Organism: Brassica oleracea
Source: MapMan bin assignment (PLAZA 5.0)

Genes assigned to this bin (3):
- BolC3t15304H
- BolC4t28600H
- BolC4t24830H

MapMan bin: Cellular respiration > tricarboxylic acid cycle > citrate synthase
Identifier: 2.3.1
Parent bin: Cellular respiration > tricarboxylic acid cycle
